Organism: Ceratophyllum demersum
Source: MapMan bin assignment (PLAZA 5.0)

Component SecA2 (1):
CDE08G0358

Component SecY2 (1):
CDE04G0111

Component SecE2 (2):
CDE11G0403, CDE05G3477

MapMan bin: Protein translocation > chloroplast > inner envelope Sec2 post-import insertion system
Identifier: 23.1.4
Parent bin: Protein translocation > chloroplast
Child terms with annotated genes: Protein translocation > chloroplast > inner envelope Sec2 post-import insertion system > component SecA2 (1); Protein translocation > chloroplast > inner envelope Sec2 post-import insertion system > component SecY2 (1); Protein translocation > chloroplast > inner envelope Sec2 post-import insertion system > component SecE2 (2)
